Receptor: PCDHGA10
Organism: Macaca mulatta

Ligands in cell-cell communication lists:
1. PCDHGA10: listed by ConnectomeDB2025; inferred from the human pair; PMID 20679223, 25171406